Organism: Actinoplanes octamycinicus. Proteins placed by automatic annotation (unreviewed entries).

Other members. Genes: BJY16_000316 (A0A7W7GRC6)

Pathway: acetoin degradation (ketone degradation) in Actinoplanes octamycinicus.
